Nitrogen metabolism - Ralstonia nicotianae
KEGG pathway rnc00910
Organism: Ralstonia nicotianae (Prokaryotes > Bacteria > Betaproteobacteria > Ralstonia)
Genes are placed on KEGG's reference pathway by orthology. The organism may not use every step.
Class: Metabolism > Energy metabolism

The biological process of the nitrogen cycle is a complex interplay among different microorganisms catalyzing different reactions, where nitrogen is found in various oxidation states ranging from +5 in nitrate to -3 in ammonia. The core nitrogen cycle involves four reduction pathways and two oxidation pathways. Nitrogen fixation is the process of reducing atmospheric molecular nitrogen to ammonia, a biologically useful reduced form incorporated into amino acids and other vital compounds. The ability of fixing atmospheric nitrogen by the nitrogenase enzyme complex is present in restricted prokaryotes (diazotrophs). The other reduction pathways are assimilatory nitrate reduction and dissimilatory nitrate reduction both for conversion to ammonia, and denitrification. Denitrification is a respiration in which nitrate or nitrite is reduced as a terminal electron acceptor under low oxygen or anoxic conditions, producing gaseous nitrogen compounds (N2, NO and N2O) to the atmosphere. The two oxidation pathways are nitrification and anaerobic ammonium oxidation (anammox). Nitrification is the oxidation of ammonia (NH3) with oxygen into nitrite followed by the oxidation of nitrite into nitrate. The first step is performed by ammonia-oxidizing microorganisms (e.g., Nitrosomonas and Nitrosococcus) and the second step by nitrite-oxidizing microorganisms (e.g., Nitrobacter). Anammox is a biochemical process of oxidizing ammonium (NH4+) into dinitrogen gas (N2) using nitrite as an electron acceptor. It occurs in the anammoxosome, a membrane bound compartment inside the cytoplasm, of anammox bacteria (e.g., Planctomycetes).

Dissimilatory nitrate reduction, nitrate => ammonia (module M00530, complete in this genome):
(1) Nitrate => Nitrite. Nitrite + Acceptor + H2O <=> Nitrate + Reduced acceptor (R00798, EC 1.7.99.-). Catalysed by nitrate reductase / nitrite oxidoreductase, alpha subunit: GO999_18885; nitrate reductase / nitrite oxidoreductase, beta subunit: narH (GO999_18890); assimilatory nitrate reductase catalytic subunit: GO999_20125; nitrate reductase gamma subunit: narI (GO999_18900). Alternatively: Nitrate + Hydroquinone <=> Nitrite + Quinone + H2O (R09497, EC 1.7.5.1). Catalysed by nitrate reductase / nitrite oxidoreductase, alpha subunit: GO999_18885; nitrate reductase / nitrite oxidoreductase, beta subunit: narH; nitrate reductase gamma subunit: narI.
(2) Nitrite => Ammonia. Ammonia + 3 NAD+ + 2 H2O <=> Nitrite + 3 NADH + 3 H+ (R00787, EC 1.7.1.15, 1.7.1.4). Catalysed by nitrite reductase (NADH) large subunit: nirB (GO999_20140); nitrite reductase (NADH) small subunit: nirD (GO999_20135); nitrite reductase [NAD(P)H] large subunit: GO999_20130.

Denitrification, nitrate => nitrogen (module M00529, partly present):
(1) Nitrate <=> Nitrite. Reaction R00798 (GO999_18885, narH, GO999_20125, narI), as in step 1 of module M00530.
(2) Nitrite => Nitric oxide. Nitric oxide + H2O + Ferricytochrome c <=> Nitrite + Ferrocytochrome c + H+ (R00783, EC 1.7.2.1). Catalysed by nitrite reductase (NO-forming): nirK (GO999_21410). Alternatively: Nitric oxide + H2O + Oxidized azurin <=> Nitrite + Reduced azurin + H+ (R00785, EC 1.7.2.1). Catalysed by nitrite reductase (NO-forming): nirK.
(3) Nitric oxide => Nitrous oxide. 2 Nitric oxide + 2 Ferrocytochrome c + 2 H+ <=> Nitrous oxide + 2 Ferricytochrome c + H2O (R00294, EC 1.7.2.5). Catalysed by nitric oxide reductase subunit B: GO999_21420.
(4) Nitrous oxide => Nitrogen. Nitrogen + 2 Ferricytochrome c + H2O <=> Nitrous oxide + 2 Ferrocytochrome c + 2 H+ (R02804, EC 1.7.2.4). Catalysed by nitrous-oxide reductase: GO999_20715.

Further reactions:
- Nitrite => Ammonia. Ammonia + 3 NADP+ + 2 H2O <=> Nitrite + 3 NADPH + 3 H+ (R00789, EC 1.7.1.4). Catalysed by nitrite reductase [NAD(P)H] large subunit: GO999_20130.
- Ammonia => L-Glutamine. ATP + L-Glutamate + Ammonia <=> ADP + Orthophosphate + L-Glutamine (R00253, EC 6.3.1.2). Catalysed by glutamine synthetase: glnA (GO999_18460).
- L-Glutamate <=> Ammonia. L-Glutamate + NAD+ + H2O <=> 2-Oxoglutarate + Ammonia + NADH + H+ (R00243, EC 1.4.1.3). Catalysed by glutamate dehydrogenase (NAD(P)+): GO999_14265.
- L-Glutamate <=> Ammonia. L-Glutamate + NADP+ + H2O <=> 2-Oxoglutarate + Ammonia + NADPH + H+ (R00248, EC 1.4.1.13, 1.4.1.3). Catalysed by glutamate dehydrogenase (NAD(P)+): GO999_14265; glutamate synthase (NADPH) large chain: GO999_02090; glutamate synthase (NADPH) small chain: gltD (GO999_02095).
- L-Glutamine => L-Glutamate. 2 L-Glutamate + NADP+ <=> L-Glutamine + 2-Oxoglutarate + NADPH + H+ (R00114, EC 1.4.1.13). Catalysed by glutamate synthase (NADPH) large chain: GO999_02090; glutamate synthase (NADPH) small chain: gltD.
- CO2 => HCO3-. HCO3- + H+ <=> CO2 + H2O (R10092, EC 4.2.1.1). Catalysed by carbonic anhydrase: GO999_22670, GO999_15380.
- HCO3- + Cyanate => Carbamate. Cyanate + H+ + HCO3- <=> CO2 + Carbamate (R03546, EC 4.2.1.104). Catalysed by cyanate lyase: cynS (GO999_01025).
- 2-Nitropropane => Nitrite. Ethylnitronate + Oxygen + Reduced FMN <=> Acetaldehyde + Nitrite + FMN + H2O (R00025, EC 1.13.12.16). Catalysed by nitronate monooxygenase: GO999_23485, GO999_23530, GO999_15490, GO999_16130.
- Nitrile => Ammonia. Nitrile + 2 H2O <=> Carboxylate + Ammonia (R00540, EC 3.5.5.1). Catalysed by nitrilase: GO999_08745.

Other genes on the map:
- GO999_18875: MFS transporter [K02575]
- GO999_18880: NarK family nitrate/nitrite MFS transporter [K02575]
- GO999_20145: MFS transporter [K02575]
- GO999_14775: nitrate ABC transporter substrate-binding protein [K15576]
- ntrB (GO999_14780): nitrate ABC transporter permease [K15577]
- GO999_14785: ATP-binding cassette domain-containing protein [K15578; EC 7.3.2.4]

Modules complete in this genome:
- Dissimilatory nitrate reduction, nitrate => ammonia (M00530)
